Organism: Triticum aestivum
Source: MapMan bin assignment (PLAZA 5.0)

E1 2-oxoisovalerate subcomplex (7):
- LOC100682406 (2-oxoisovalerate dehydrogenase subunit alpha 2, mitochondrial)
- LOC123091068 (2-oxoisovalerate dehydrogenase subunit alpha 2, mitochondrial)
- LOC123102909 (2-oxoisovalerate dehydrogenase subunit alpha 2, mitochondrial)
- LOC123111084 (2-oxoisovalerate dehydrogenase subunit alpha 2, mitochondrial)
- LOC123131723 (2-oxoisovalerate dehydrogenase subunit beta 1, mitochondrial)
- LOC123135573 (2-oxoisovalerate dehydrogenase subunit beta 1, mitochondrial)
- LOC123143144 (2-oxoisovalerate dehydrogenase subunit beta 1, mitochondrial)

Lipoamide acyltransferase component E2 (2):
LOC123187273 LOC123051321

Dihydrolipoamide component E3 (6):
LOC123038886, LOC123114079, LOC123180227, LOC123189229, LOC123180603, LOC123108104

MapMan bin: Amino acid metabolism > degradation > branched-chain amino acid > branched-chain alpha-keto acid dehydrogenase complex
Identifier: 4.2.7.2
Parent bin: Amino acid metabolism > degradation > branched-chain amino acid
Child terms with annotated genes: Amino acid metabolism > degradation > branched-chain amino acid > branched-chain alpha-keto acid dehydrogenase complex > E1 2-oxoisovalerate dehydrogenase subcomplex (7); Amino acid metabolism > degradation > branched-chain amino acid > branched-chain alpha-keto acid dehydrogenase complex > lipoamide acyltransferase component E2 (2); Amino acid metabolism > degradation > branched-chain amino acid > branched-chain alpha-keto acid dehydrogenase complex > dihydrolipoamide dehydrogenase component E3 (6)
